Target: Tmc2
Organism: Mus musculus (translated from human by orthology)
Identifier: Q8R4P4
Protein name: Transmembrane channel-like protein 2

Regulation collected from pathway and interaction resources:
Pcdh15 activates Tmc2 [SIGNOR; PMID 25114259]